One subsystem of KBase model GCF_000317515.1, a genome-scale metabolic model of Allocoleopsis franciscana PCC 7113: 16 reactions and 16 genes.
The model file names no subsystems; reactions are grouped by the subsystem or pathway that their identifiers have in BiGG, VMH, KEGG or MetaCyc, so a group may be only a fragment of its pathway.

1. Tetrahydrobiopterin:NADP+ oxidoreductase, EC 1.1.1.153
   NADP + Tetrahydrobiopterin <-> NADPH + H+ + 6-Lactoyl-5,6,7,8-tetrahydropterin  (cytosol)
   Genes: MIC7113_RS21835

2. 6-Lactoyl-5,6,7,8-tetrahydropterin:NADP+ 2'-oxidoreductase, EC 1.1.1.153, 1.1.1.220
   NADP + 6-Lactoyl-5,6,7,8-tetrahydropterin <-> NADPH + H+ + 6-Pyruvoyltetrahydropterin  (cytosol)
   Genes: MIC7113_RS21835

3. 2-amino-4-hydroxy-6-(erythro-1,2,3-trihydroxypropyl) dihydropteridine triphosphate lyase, EC 4.2.3.12
   7,8-Dihydroneopterin 3'-triphosphate <-> Triphosphate + 6-Pyruvoyltetrahydropterin  (cytosol)
   Genes: MIC7113_RS26345

4. chorismate:L-glutamine aminotransferase, EC 2.6.1.85
   L-Glutamine + Chorismate <-> L-Glutamate + ADC  (cytosol)
   Genes: MIC7113_RS03650 or MIC7113_RS25420

5. 7,8-dihydropteroate:L-glutamate ligase (ADP-forming), EC 6.3.2.12, 6.3.2.17
   ATP + L-Glutamate + Dihydropteroate -> ADP + Phosphate + H+ + Dihydrofolate  (cytosol)
   Genes: MIC7113_RS22665

6. Tetrahydrofolate:L-glutamate gamma-ligase (ADP-forming), EC 6.3.2.17
   ATP + L-Glutamate + Tetrahydrofolate -> ADP + Phosphate + H+ + THF-L-glutamate  (cytosol)
   Genes: MIC7113_RS22665

7. 4-amino-4-deoxychorismate pyruvate-lyase, EC 4.1.3.38
   ADC -> Pyruvate + H+ + ABEE  (cytosol)
   Genes: MIC7113_RS03540

8. 2-amino-4-hydroxy-6-hydroxymethyl-7,8-dihydropteridine-diphosphate:4-aminobenzoate 2-amino-4-hydroxydihydropteridine-6-methenyltransferase, EC 2.5.1.15
   ABEE + 2-Amino-4-hydroxy-6-hydroxymethyl-7-8-dihydropteridinediphosphate -> PPi + H+ + Dihydropteroate  (cytosol)
   Genes: MIC7113_RS10590

9. 2-amino-4-hydroxy-6-hydroxymethyl-7,8-dihydropteridine:4-aminobenzoate 2-amino-4-hydroxydihydropteridine-6-methenyltransferase, EC 2.5.1.15
   ABEE + 6-hydroxymethyl dihydropterin <-> H2O + Dihydropteroate  (cytosol)
   Genes: MIC7113_RS10590

10. GTP 8,9-hydrolase, EC 3.5.4.16
   H2O + GTP -> Formamidopyrimidine nucleoside triphosphate  (cytosol)
   Genes: MIC7113_RS14570 and MIC7113_RS21840

11. formamidopyrimidine nucleoside triphosphate amidohydrolase, EC 3.5.4.16
   H2O + Formamidopyrimidine nucleoside triphosphate <-> Formate + H+ + 2,5-Diaminopyrimidine nucleoside triphosphate  (cytosol)
   Genes: MIC7113_RS14570 and MIC7113_RS21840

12. 2,5-Diaminopyrimidine nucleoside triphosphate mutase, EC 3.5.4.16
   2,5-Diaminopyrimidine nucleoside triphosphate <-> 2,5-Diamino-6-(5'-triphosphoryl-3',4'-trihydroxy-2'-oxopentyl)- amino-4-oxopyrimidine  (cytosol)
   Genes: MIC7113_RS14570 and MIC7113_RS21840

13. 2-Amino-4-hydroxy-6-(erythro-1,2,3-trihydroxypropyl) dihydropteridine triphosphate hydrolase, EC 3.5.4.16
   2,5-Diamino-6-(5'-triphosphoryl-3',4'-trihydroxy-2'-oxopentyl)- amino-4-oxopyrimidine -> H2O + 7,8-Dihydroneopterin 3'-triphosphate  (cytosol)
   Genes: MIC7113_RS14570 and MIC7113_RS21840

14. 2-Amino-4-hydroxy-6-(erythro-1,2,3-trihydroxypropyl) dihydropteridine triphosphate phosphohydrolase (alkaline optimum), EC 3.1.3.1
   3 H2O + 7,8-Dihydroneopterin 3'-triphosphate -> 3 Phosphate + 3 H+ + Dihydroneopterin  (cytosol)
   Genes: MIC7113_RS21960 and MIC7113_RS34280 and MIC7113_RS08650 and MIC7113_RS19030 and MIC7113_RS25350

15. 2-amino-4-hydroxy-6-(D-erythro-1,2,3-trihydroxypropyl)-7,8-dihydropteridine glycolaldehyde-lyase, EC 4.1.2.25
   Dihydroneopterin <-> Glycolaldehyde + 6-hydroxymethyl dihydropterin  (cytosol)
   Genes: MIC7113_RS16170

16. ATP:2-amino-4-hydroxy-6-hydroxymethyl-7,8-dihydropteridine 6'-pyrophosphotransferase, EC 2.7.6.3
   ATP + 6-hydroxymethyl dihydropterin <-> AMP + H+ + 2-Amino-4-hydroxy-6-hydroxymethyl-7-8-dihydropteridinediphosphate  (cytosol)
   Genes: MIC7113_RS29855

Subsystem: Folate biosynthesis